One subsystem of EMBL GEMs Leptospira licerasiae serovar Varillal str VAR 010, a genome-scale metabolic model of Leptospira licerasiae serovar Varillal str VAR 010: 3 reactions and 2 genes.
The model file names no subsystems; reactions are grouped by the subsystem or pathway that their identifiers have in BiGG, VMH, KEGG or MetaCyc, so a group may be only a fragment of its pathway.

1. FMN reductase  NADPH dependent
   FMN + H+ + NADPH => NADP+ + Flavin mononucleotide reduced  (cytosol)

2. Menauinol oxidase  72 protons
   4 H+ [cytosol] + 0.5 O2 [cytosol] + Menaquinol 7 [cytosol] => H2O [cytosol] + 4 H+ [extracellular space] + Menaquinone 7 [cytosol]

3. NADH dehydrogenase  Menaquinone 7  no proton
   H+ + NADH + Menaquinone 7 => NAD+ + Menaquinol 7  (cytosol)
   Genes: WP_008589077.1 or WP_008594589.1

Genes: WP_008589077.1, WP_008594589.1

Subsystem: Membrane bioenergetics